etoposide pharmacodynamics pathway
Pan paniscus, Rat Genome Database Pathway Ontology annotations

The pathway of etoposide-target interactions and of the biochemical or physiological responses to drug. Etoposide is a cytotoxic anticancer drug in the topoisomerase inhibitor class. Genetic variations can cause differences in the response of the organism to the drug.

Identifier: PW:0002346
Parent terms: is a etoposide drug pathway
Evidence codes: ISO sequence orthology

Genes annotated directly: ISO from SMPDB (19):
- ABCB1 (ATP binding cassette subfamily B member 1)
- PTGS1 (prostaglandin-endoperoxide synthase 1)
- ABCC3 (ATP binding cassette subfamily C member 3)
- DNAJB11 (DnaJ heat shock protein family (Hsp40) member B11)
- ERP29 (endoplasmic reticulum protein 29)
- TOP2A (DNA topoisomerase II alpha)
- CYP3A5 (cytochrome P450 family 3 subfamily A member 5)
- SDF2L1 (stromal cell derived factor 2 like 1)
- PTGS2 (prostaglandin-endoperoxide synthase 2)
- PDIA2 (protein disulfide isomerase family A member 2)
- CYP3A4 (cytochrome P450 family 3 subfamily A member 4)
- PDIA6 (protein disulfide isomerase family A member 6)
- HSPA5 (heat shock protein family A (Hsp70) member 5)
- TOP2B (DNA topoisomerase II beta)
- PPIB (peptidylprolyl isomerase B)
- MPO (myeloperoxidase)
- HSP90B1 (heat shock protein 90 beta family member 1)
- HYOU1 (hypoxia up-regulated 1)
- PDIA4 (protein disulfide isomerase family A member 4)
